Peptidyl-diphthamide biosynthesis in Zancudomyces culisetae

Class: Protein modification. Proteins placed by automatic annotation (unreviewed entries).

Member: 2-(3-amino-3-carboxypropyl)histidine synthase (EC 2.5.1.108). Genes: AX774_g5104 (A0A1R1PKC6)
  L-histidyl-[translation elongation factor 2] + S-adenosyl-L-methionine = 2-[(3S)-amino-3-carboxypropyl]-L-histidyl-[translation elongation factor 2] + S-methyl-5'-thioadenosine + H(+) [RHEA:36783]
Member: diphthine methyl ester synthase (EC 2.1.1.314). Genes: AX774_g1635 (A0A1R1PV39)
  2-[(3S)-amino-3-carboxypropyl]-L-histidyl-[translation elongation factor 2] + 4 S-adenosyl-L-methionine = diphthine methyl ester-[translation elongation factor 2] + 4 S-adenosyl-L-homocysteine + 3 H(+) [RHEA:42652]
Member. Genes: AX774_g7482 (A0A1R1PDX8)
  [3Fe-4S](1+)-[protein] + Fe(2+)-[Dph3] = [3Fe-4S](0)-[protein] + Fe(3+)-[Dph3] [RHEA:71235]
  2 [3Fe-4S](0)-[protein] + 2 Fe(2+)-[Dph3] + NADH = 2 [4Fe-4S](1+)-[protein] + 2 [Dph3] + NAD(+) + H(+) [RHEA:71239]
Other members. Genes: AX774_g8212 (A0A1R1PBQ5), AX774_g7392 (A0A1R1PDX7)
